A KEGG organism pathway
Organism: Alcanivorax sp. ALC70 (Prokaryotes > Bacteria > other Gammaproteobacteria > Alcanivorax)
The steps and any description are KEGG's general ones. This genome's genes are matched to them by orthology.

## Reaction sequence 1
(1) Sulfate <=> Adenylyl sulfate. ATP + Sulfate <=> Diphosphate + Adenylyl sulfate (R00529, EC 2.7.7.4). Catalysed by sulfate adenylyltransferase: sat (ASALC70_01200).
(2) Adenylyl sulfate => 3'-Phosphoadenylyl sulfate. ATP + Adenylyl sulfate <=> ADP + 3'-Phosphoadenylyl sulfate (R00509, EC 2.7.1.25). Catalysed by adenylylsulfate kinase: cysC (ASALC70_04054).
(3) 3'-Phosphoadenylyl sulfate => Sulfite. Thioredoxin + 3'-Phosphoadenylyl sulfate <=> Thioredoxin disulfide + Sulfite + Adenosine 3',5'-bisphosphate (R02021, EC 1.8.4.8). Catalysed by phosphoadenosine phosphosulfate reductase: cysH (ASALC70_03756).
(4) Sulfite <=> Hydrogen sulfide. Hydrogen sulfide + 3 NADP+ + 3 H2O <=> Sulfite + 3 NADPH + 3 H+ (R00858, EC 1.8.1.2). Catalysed by sulfite reductase (NADPH) hemoprotein beta-component: cysI (ASALC70_03191), sir_2 (ASALC70_00186).

## Reaction sequence 2 (genes listed for only part of it)
(1) S,S-Dimethyl-beta-propiothetin => 3-(Methylthio)propanoate. Reaction R10333. No gene is listed for this step.
(2) 3-(Methylthio)propanoate => 3-(Methylthio)propanoyl-CoA. ATP + 3-(Methylthio)propanoate + CoA <=> AMP + Diphosphate + 3-(Methylthio)propanoyl-CoA (R10820, EC 6.2.1.44). Catalysed by 3-(methylthio)propionyl---CoA ligase: dmdB_7 (ASALC70_03912), ASALC70_00690, dmdB_2 (ASALC70_01338), dmdB_3 (ASALC70_01878), dmdB_4 (ASALC70_01991).
(3) 3-(Methylthio)propanoyl-CoA => 3-(Methylthio)acryloyl-CoA. 3-(Methylthio)propanoyl-CoA + Acceptor <=> 3-(Methylthio)acryloyl-CoA + Reduced acceptor (R11130, EC 1.3.99.41). Catalysed by 3-(methylsulfanyl)propanoyl-CoA dehydrogenase: dmdC_2 (ASALC70_03160), dmdC_3 (ASALC70_03163), dmdC_1 (ASALC70_02404).
(4) 3-(Methylthio)acryloyl-CoA => Methanethiol + Acetaldehyde. Reaction R10936. No gene is listed for this step.

## Further reactions
L-Serine => O-Acetyl-L-serine. L-Serine + Acetyl-CoA <=> O-Acetyl-L-serine + CoA (R00586, EC 2.3.1.30). Catalysed by serine O-acetyltransferase: cysE (ASALC70_01291).
Thiosulfate => Sulfate. Thiosulfate + 5 H2O + 8 Ferricytochrome c <=> 2 Sulfate + 8 Ferrocytochrome c + 10 H+ (R10151). Catalysed by sulfur-oxidizing protein SoxY: ASALC70_03951.
3'-Phosphoadenylyl sulfate => Adenylyl sulfate. 3'-Phosphoadenylyl sulfate + H2O <=> Adenylyl sulfate + Orthophosphate (R00508, EC 3.1.3.7). Catalysed by 3'(2'), 5'-bisphosphate nucleotidase: cysQ (ASALC70_01953).
O-Succinyl-L-homoserine + Hydrogen sulfide => Succinate + L-Homocysteine. O-Succinyl-L-homoserine + Hydrogen sulfide <=> L-Homocysteine + Succinate (R01288, EC 2.5.1.-). Catalysed by O-succinylhomoserine sulfhydrylase: metZ (ASALC70_04330).
Thiosulfate => Sulfite. Thiosulfate + Cyanide ion <=> Sulfite + Thiocyanate (R01931, EC 2.8.1.1). Catalysed by thiosulfate/3-mercaptopyruvate sulfurtransferase: rhdA (ASALC70_02916); thiosulfate sulfurtransferase: glpE_3 (ASALC70_03398).
L-Homoserine => O-Succinyl-L-homoserine. Succinyl-CoA + L-Homoserine <=> CoA + O-Succinyl-L-homoserine (R01777, EC 2.3.1.46). Catalysed by homoserine O-acetyltransferase/O-succinyltransferase: metX_1 (ASALC70_01801), metX_2 (ASALC70_02150).

## Other genes on the map
cysP_2 (ASALC70_03386): Thiosulfate-binding protein [K02048]
cysT_1 (ASALC70_03384): Sulfate transport system permease protein CysT [K02046]
cysT_2 (ASALC70_03385): Sulfate transport system permease protein CysT [K02046]
cysW (ASALC70_03379): Sulfate transport system permease protein CysW [K02047]
cysA_2 (ASALC70_03377): Sulfate/thiosulfate import ATP-binding protein CysA [K02045; EC 7.3.2.3]
ASALC70_03582: hypothetical protein [K15553]
ssuB_1 (ASALC70_00397): Aliphatic sulfonates import ATP-binding protein SsuB [K15555; EC 7.6.2.14]

Name of this pathway: Sulfur metabolism - Alcanivorax sp. ALC70
KEGG pathway alca00920
Class: Metabolism > Energy metabolism

Sulfur is an essential element for life and the metabolism of organic sulfur compounds plays an important role in the global sulfur cycle. Sulfur occurs in various oxidation states ranging from +6 in sulfate to -2 in sulfide (H2S). Sulfate reduction can occur in both an energy consuming assimilatory pathway and an energy producing dissimilatory pathway. The assimilatory pathway, which is found in a wide range of organisms, produces reduced sulfur compounds for the biosynthesis of S-containing amino acids and does not lead to direct excretion of sulfide. In the dissimilatory pathway, which is restricted to obligatory anaerobic bacterial and archaeal lineages, sulfate (or sulfur) is the terminal electron acceptor of the respiratory chain producing large quantities of inorganic sulfide. Both pathways start from the activation of sulfate by reaction with ATP to form adenylyl sulfate (APS). In the assimilatory pathway APS is converted to 3'-phosphoadenylyl sulfate (PAPS) and then reduced to sulfite, and sulfite is further reduced to sulfide by the assimilatory sulfite reductase. In the dissimilatory pathway APS is directly reduced to sulfite, and sulfite is further reduced to sulfide by the dissimilatory sulfite reductase. The capacity for oxidation of sulfur is quite widespread among bacteria and archaea, comprising phototrophs and chemolithoautotrophs. The SOX (sulfur-oxidation) system is a well-known sulfur oxidation pathway and is found in both photosynthetic and non-photosynthetic sulfur-oxidizing bacteria. Green sulfur bacteria and purple sulfur bacteria carry out anoxygenic photosynthesis with reduced sulfur compounds such as sulfide and elemental sulfur, as well as thiosulfate (in some species with the SOX system), as the electron donor for photoautotrophic growth. In some chemolithoautotrophic sulfur oxidizers (such as Thiobacillus denitrificans), it has been suggested that dissimilatory sulfur reduction enzymes operate in the reverse direction, forming a sulfur oxidation pathway from sulfite to APS and then to sulfate.
